Galactose metabolism in Falsibacillus pallidus

Class: Carbohydrate metabolism. Proteins placed by automatic annotation (unreviewed entries).

Member: UDP-glucose 4-epimerase (EC 5.1.3.2). Genes: DFR59_107116 (A0A370GD71), DFR59_107115 (A0A370GEH4), DFR59_102343 (A0A370GQX0)
  UDP-alpha-D-glucose = UDP-alpha-D-galactose [RHEA:22168]
